Phytoene biosynthesis in Mycobacterium avium subsp. hominissuis

Class: Carotenoid biosynthesis. Proteins placed by automatic annotation (unreviewed entries).

Other members. Genes: DFS55_07195 (A0A3B6X5J2)
